Organism: Chryseobacterium manosquense. Proteins placed by automatic annotation (unreviewed entries).

Sub-pathway: D-glyceraldehyde 3-phosphate and beta-D-fructose 6-phosphate from D-ribose 5-phosphate and D-xylulose 5-phosphate (non-oxidative stage)
Step 2 of 3: transaldolase (EC 2.2.1.2). Genes: fsa (H0S70_04470, A0A7H1DZ26)
  D-sedoheptulose 7-phosphate + D-glyceraldehyde 3-phosphate = D-erythrose 4-phosphate + beta-D-fructose 6-phosphate [RHEA:17053]

Pathway: pentose phosphate pathway (carbohydrate degradation) in Chryseobacterium manosquense.
